Peptide metabolism in Kluyvera cryocrescens NBRC 102467
Subsystem of AGORA2 Kluyvera cryocrescens NBRC 102467, a genome-scale metabolic model of Kluyvera cryocrescens NBRC 102467, version 2.01. It holds 18 reactions and 7 genes.
Reactions are grouped by the subsystem they have in other AGORA2 strains.

1. Hydrolysis of L-alanyl-L-aspartate, EC 3.4.11.23
   L-alanyl-L-aspartate + H2O <-> L-alanine + L-aspartate  (cytoplasm)
   Genes: map [KCR01S_RS09450] or KCR01S_RS11845 or pepA [KCR01S_RS20540] or pepN [KCR01S_RS15745] or pepD [KCR01S_RS22665] or iaaA [KCR01S_RS10850] or pepB [KCR01S_RS11635] or iaaA [KCR01S_RS10850]
   MetaNetX MNXR63966

2. Hydrolysis of L-alanyl-L-glutamine, EC 3.4.11.23
   L-alanyl-L-glutamine + H2O <-> L-alanine + L-glutamine  (cytoplasm)
   Genes: map [KCR01S_RS09450] or KCR01S_RS11845 or pepA [KCR01S_RS20540] or pepN [KCR01S_RS15745] or pepD [KCR01S_RS22665] or iaaA [KCR01S_RS10850] or pepB [KCR01S_RS11635] or iaaA [KCR01S_RS10850]
   MetaNetX MNXR63967

3. Hydrolysis of L-alanyl-L-glutamate, EC 3.4.11.23
   L-alanyl-L-glutamate + H2O <-> L-alanine + L-glutamate  (cytoplasm)
   Genes: map [KCR01S_RS09450] or pepA [KCR01S_RS20540] or KCR01S_RS11845 or pepN [KCR01S_RS15745] or pepD [KCR01S_RS22665] or iaaA [KCR01S_RS10850] or pepB [KCR01S_RS11635] or iaaA [KCR01S_RS10850]
   MetaNetX MNXR46338

4. Hydrolysis of L-alanylglycine, EC 3.4.11.23
   L-alanylglycine + H2O <-> L-alanine + Glycine  (cytoplasm)
   Genes: map [KCR01S_RS09450] or pepA [KCR01S_RS20540] or KCR01S_RS11845 or pepN [KCR01S_RS15745] or pepD [KCR01S_RS22665] or iaaA [KCR01S_RS10850] or pepB [KCR01S_RS11635] or iaaA [KCR01S_RS10850]
   MetaNetX MNXR63968

5. Hydrolysis of L-alanyl-L-histidine, EC 3.4.11.23
   L-alanyl-L-histidine + H2O <-> L-alanine + L-histidine  (cytoplasm)
   Genes: map [KCR01S_RS09450] or pepA [KCR01S_RS20540] or KCR01S_RS11845 or pepN [KCR01S_RS15745] or pepD [KCR01S_RS22665] or iaaA [KCR01S_RS10850] or pepB [KCR01S_RS11635] or iaaA [KCR01S_RS10850]
   MetaNetX MNXR63969

6. Hydrolysis of L-alanyl-L-leucine, EC 3.4.11.23
   L-alanyl-L-leucine + H2O <-> L-alanine + L-leucine  (cytoplasm)
   Genes: map [KCR01S_RS09450] or KCR01S_RS11845 or pepA [KCR01S_RS20540] or pepN [KCR01S_RS15745] or pepD [KCR01S_RS22665] or iaaA [KCR01S_RS10850] or pepB [KCR01S_RS11635] or iaaA [KCR01S_RS10850]
   MetaNetX MNXR14387

7. Hydrolysis of L-alanyl-L-threonine, EC 3.4.11.23
   L-alanyl-L-threonine + H2O <-> L-alanine + L-threonine  (cytoplasm)
   Genes: map [KCR01S_RS09450] or KCR01S_RS11845 or pepA [KCR01S_RS20540] or pepN [KCR01S_RS15745] or pepD [KCR01S_RS22665] or iaaA [KCR01S_RS10850] or pepB [KCR01S_RS11635] or iaaA [KCR01S_RS10850]
   MetaNetX MNXR80879

8. Hydrolysis of L-methionyl-L-alanine, EC 3.4.11.23
   H2O + L-methionyl-L-alanine <-> L-alanine + L-methionine  (cytoplasm)
   Genes: map [KCR01S_RS09450] or pepA [KCR01S_RS20540] or KCR01S_RS11845 or pepN [KCR01S_RS15745] or pepD [KCR01S_RS22665] or iaaA [KCR01S_RS10850] or pepB [KCR01S_RS11635] or iaaA [KCR01S_RS10850]
   MetaNetX MNXR80876

9. Hydrolysis of Glycyl-L-methionine, EC 3.4.11.23
   Glycyl-L-methionine + H2O <-> Glycine + L-methionine  (cytoplasm)
   Genes: map [KCR01S_RS09450] or pepA [KCR01S_RS20540] or KCR01S_RS11845 or pepN [KCR01S_RS15745] or pepD [KCR01S_RS22665] or iaaA [KCR01S_RS10850] or pepB [KCR01S_RS11635] or iaaA [KCR01S_RS10850]
   MetaNetX MNXR63965

10. Hydrolysis of Glycyl-L-asparagine, EC 3.4.11.23
   Glycyl-L-asparagine + H2O <-> L-asparagine + Glycine  (cytoplasm)
   Genes: map [KCR01S_RS09450] or pepA [KCR01S_RS20540] or KCR01S_RS11845 or pepN [KCR01S_RS15745] or pepD [KCR01S_RS22665] or iaaA [KCR01S_RS10850] or pepB [KCR01S_RS11635] or iaaA [KCR01S_RS10850]
   MetaNetX MNXR63971

11. Hydrolysis of Glycyl-L-aspartate, EC 3.4.11.23
   Glycyl-L-aspartate + H2O <-> L-aspartate + Glycine  (cytoplasm)
   Genes: map [KCR01S_RS09450] or KCR01S_RS11845 or pepA [KCR01S_RS20540] or pepN [KCR01S_RS15745] or pepD [KCR01S_RS22665] or iaaA [KCR01S_RS10850] or pepB [KCR01S_RS11635] or iaaA [KCR01S_RS10850]
   MetaNetX MNXR63975

12. Hydrolysis of Glycyl-L-glutamine, EC 3.4.11.23
   Glycyl-L-glutamine + H2O <-> L-glutamine + Glycine  (cytoplasm)
   Genes: map [KCR01S_RS09450] or KCR01S_RS11845 or pepA [KCR01S_RS20540] or pepN [KCR01S_RS15745] or pepD [KCR01S_RS22665] or iaaA [KCR01S_RS10850] or pepB [KCR01S_RS11635] or iaaA [KCR01S_RS10850]
   MetaNetX MNXR63972

13. Hydrolysis of Glycyl-L-glutamate, EC 3.4.11.23
   Glycyl-L-glutamate + H2O <-> L-glutamate + Glycine  (cytoplasm)
   Genes: map [KCR01S_RS09450] or KCR01S_RS11845 or pepA [KCR01S_RS20540] or pepN [KCR01S_RS15745] or pepD [KCR01S_RS22665] or iaaA [KCR01S_RS10850] or pepB [KCR01S_RS11635] or iaaA [KCR01S_RS10850]
   MetaNetX MNXR63973

14. Hydrolysis of Glycylleucine, EC 3.4.11.2
   Glycylleucine + H2O <-> Glycine + L-leucine  (cytoplasm)
   Genes: map [KCR01S_RS09450] or KCR01S_RS11845 or pepA [KCR01S_RS20540] or pepN [KCR01S_RS15745] or pepD [KCR01S_RS22665] or iaaA [KCR01S_RS10850] or pepB [KCR01S_RS11635] or iaaA [KCR01S_RS10850]
   MetaNetX MNXR100349

15. Hydrolysis of Glycylphenylalanine, EC 3.4.11.2
   Glycylphenylalanine + H2O <-> Glycine + L-phenylalanine  (cytoplasm)
   Genes: map [KCR01S_RS09450] or pepA [KCR01S_RS20540] or KCR01S_RS11845 or pepN [KCR01S_RS15745] or pepD [KCR01S_RS22665] or iaaA [KCR01S_RS10850] or pepB [KCR01S_RS11635] or iaaA [KCR01S_RS10850]
   MetaNetX MNXR100357

16. Hydrolysis of Prolylglycine, EC 3.4.13.18
   Glycylproline + H2O <-> Glycine + L-proline  (cytoplasm)
   Genes: map [KCR01S_RS09450] or pepA [KCR01S_RS20540] or KCR01S_RS11845 or pepN [KCR01S_RS15745] or pepD [KCR01S_RS22665] or iaaA [KCR01S_RS10850] or pepB [KCR01S_RS11635] or iaaA [KCR01S_RS10850]
   MetaNetX MNXR100360

17. Hydrolysis of Glycyl-L-tyrosine, EC 3.4.11.23
   Glycyl-L-tyrosine + H2O <-> Glycine + L-tyrosine  (cytoplasm)
   Genes: map [KCR01S_RS09450] or pepA [KCR01S_RS20540] or KCR01S_RS11845 or pepN [KCR01S_RS15745] or pepD [KCR01S_RS22665] or iaaA [KCR01S_RS10850] or pepB [KCR01S_RS11635] or iaaA [KCR01S_RS10850]
   MetaNetX MNXR29607

18. Gly-Cys aminopeptidase
   Gly-Cys + H2O -> L-cysteine + Glycine  (cytoplasm)
   Genes: map [KCR01S_RS09450] or KCR01S_RS11845 or pepA [KCR01S_RS20540] or pepN [KCR01S_RS15745] or pepD [KCR01S_RS22665] or iaaA [KCR01S_RS10850] or pepB [KCR01S_RS11635] or iaaA [KCR01S_RS10850]
   MetaNetX MNXR29604